One subsystem of Gut microbiome atlas model msp_1017, a genome-scale metabolic model of unclassified Agathobaculum (metagenomic species pangenome msp_1017): 18 reactions.
The model file names no subsystems; reactions are grouped by the subsystem or pathway that their identifiers have in BiGG, VMH, KEGG or MetaCyc, so a group may be only a fragment of its pathway.

reaction | equation | compartment | EC | gene rule | PMID
Hexosaminidase | H2O + Chitobiose → 2 N-Acetyl-D-glucosamine | cytosol | 3.2.1.52 | - | -
N-Acetyl-D-glucosamine-6-phosphate amidohydrolase | H2O + N-Acetyl-D-glucosamine 6-phosphate → Acetate + D-Glucosamine phosphate | cytosol | 3.5.1.25 | - | -
D-Glucosamine-6-phosphate ketol-isomerase(deaminating) | H2O + D-Glucosamine phosphate ⇌ NH3 + D-fructose-6-phosphate | cytosol | 3.5.99.6 | - | -
D-Glucosamine 1-phosphate 1,6-phosphomutase | D-Glucosamine1-phosphate ⇌ D-Glucosamine phosphate | cytosol | 5.4.2.10, 5.4.2.2 | - | -
N-Acetyl-D-glucosamine 6-phosphate 2-epimerase | N-Acetyl-D-glucosamine 6-phosphate ⇌ N-Acetylmannosamine 6-phosphate | cytosol | 5.1.3.9 | - | -
CDPglucose 4,6-hydro-lyase | CDP-glucose → H2O + CDP-4-dehydro-6-deoxy-D-glucose | cytosol | 4.2.1.45 | - | -
CDP-4-dehydro-3,6-dideoxy-D-glucose:NAD+ 3-oxydoreductase | NADH + H+ + CDP-4-dehydro-6-deoxy-D-glucose → H2O + NAD + CDP-4-dehydro-3,6-dideoxy-D-glucose | cytosol | 1.17.1.1 | - | -
CDP-4-dehydro-3,6-dideoxy-D-glucose:NADP+ 3-oxydoreductase | NADPH + H+ + CDP-4-dehydro-6-deoxy-D-glucose → H2O + NADP + CDP-4-dehydro-3,6-dideoxy-D-glucose | cytosol | 1.17.1.1 | - | -
UDP-2-acetamido-4-amino-2,4,6-trideoxyglucose:2-oxoglutarate | 2-Oxoglutarate + UDP-2-acetamido-4-amino-2,4,6-trideoxyglucose → L-Glutamate + UDP-2-acetamido-4-dehydro-2,6-dideoxyglucose | cytosol | 2.6.1.34 | - | -
Acetyl-CoA:D-glucosamine-1-phosphate N-acetyltransferase | Acetyl-CoA + D-Glucosamine1-phosphate → CoA + H+ + N-Acetyl-D-glucosamine1-phosphate | cytosol | 2.3.1.157, 2.3.1.4 | - | -
UTP:N-acetyl-alpha-D-glucosamine-1-phosphate uridylyltransferase | UTP + N-Acetyl-D-glucosamine1-phosphate ⇌ PPi + UDP-N-acetylglucosamine | cytosol | 2.7.7.23 | - | -
UDP-N-acetyl-D-glucosamine 2-epimerase | UDP-N-acetylglucosamine ⇌ UDP-N-acetyl-D-mannosamine | cytosol | 5.1.3.14 | - | -
rxn01953 | H2O + UDP-N-acetyl-D-mannosamine → UDP + N-Acetyl-D-mannosamine | cytosol | 3.1.4.-, 5.1.3.14 | - | -
UDP-N-acetyl-D-mannosamine:NAD+ 1-oxidoreductase | H2O + 2 NAD + UDP-N-acetyl-D-mannosamine → 2 NADH + 3 H+ + UDP-N-acetyl-D-mannosaminouronate | cytosol | 1.1.1.- | - | -
Phosphoenolpyruvate:UDP-N-acetyl-D-glucosamine | UDP-N-acetylglucosamine + Phosphoenolpyruvate ⇌ Phosphate + H+ + UDP-N-acetylglucosamine enolpyruvate | cytosol | 2.5.1.7 | - | -
UDP-N-acetylmuramate:NADP+ oxidoreductase | NADH + H+ + UDP-N-acetylglucosamine enolpyruvate → NAD + UDP-MurNAc | cytosol | 1.1.1.158 | - | -
UDP-N-acetylmuramate:NADP+ oxidoreductase | NADPH + H+ + UDP-N-acetylglucosamine enolpyruvate → NADP + UDP-MurNAc | cytosol | 1.1.1.158 | - | -
Protein-N(pai)-phosphohistidine:sugar N(pai)-phosphotransferase | N-Acetylmuramate + Protein N-pros-phosphohistidine ⇌ Protein histidine + MurNAc 6-phosphate | cytosol | 2.7.1.69 | - | -

Subsystem: Amino sugar and nucleotide sugar metabolism